Organism: Nonlabens ponticola. Proteins placed by automatic annotation (unreviewed entries).

Sub-pathway: 1-deoxy-D-xylulose 5-phosphate from D-glyceraldehyde 3-phosphate and pyruvate
Step 1 of 1: 1-deoxy-D-xylulose-5-phosphate synthase (EC 2.2.1.7). Genes: dxs (EJ995_01375, A0A3S9MUU0)
  D-glyceraldehyde 3-phosphate + pyruvate + H(+) = 1-deoxy-D-xylulose 5-phosphate + CO2 [RHEA:12605]

Pathway: 1-deoxy-D-xylulose 5-phosphate biosynthesis (metabolic intermediate biosynthesis) in Nonlabens ponticola.
